Pathway: One carbon pool by folate - Spiroplasma phoeniceum
KEGG pathway sphh00670
Organism: Spiroplasma phoeniceum (Prokaryotes > Bacteria > Mycoplasmatota > Spiroplasma)
Derived from the reference map by orthology, which does not show that the pathway is active here.
Class: Metabolism > Metabolism of cofactors and vitamins

C1-unit interconversion, prokaryotes (module M00140, complete in this genome):
1. Tetrahydrofolate <=> 5,10-Methylenetetrahydrofolate. 5,10-Methylenetetrahydrofolate + Glycine + H2O <=> Tetrahydrofolate + L-Serine (R00945, EC 2.1.2.1). Catalysed by glycine hydroxymethyltransferase: SDAV_002177.
2. 5,10-Methylenetetrahydrofolate <=> 5,10-Methenyltetrahydrofolate. 5,10-Methylenetetrahydrofolate + NADP+ <=> 5,10-Methenyltetrahydrofolate + NADPH (R01220, EC 1.5.1.5). Catalysed by methylenetetrahydrofolate dehydrogenase (NADP+) / methenyltetrahydrofolate cyclohydrolase: SDAV_001594.
3. 5,10-Methenyltetrahydrofolate <=> 10-Formyltetrahydrofolate. 5,10-Methenyltetrahydrofolate + H2O <=> 10-Formyltetrahydrofolate + H+ (R01655, EC 3.5.4.9). Catalysed by methylenetetrahydrofolate dehydrogenase (NADP+) / methenyltetrahydrofolate cyclohydrolase: SDAV_001594.
4. 10-Formyltetrahydrofolate <=> Tetrahydrofolate. Tetrahydrofolate + Formate + ATP <=> ADP + Orthophosphate + 10-Formyltetrahydrofolate (R00943, EC 6.3.4.3). Catalysed by formate--tetrahydrofolate ligase: SDAV_001593.

Further reactions:
5,10-Methylenetetrahydrofolate <=> Dihydrofolate. dUMP + 5,10-Methylenetetrahydrofolate <=> Dihydrofolate + dTMP (R02101, EC 2.1.1.45). Catalysed by thymidylate synthase: SDAV_00522.
Dihydrofolate <=> Tetrahydrofolate. Tetrahydrofolate + NAD+ <=> Dihydrofolate + NADH + H+ (R00936, EC 1.5.1.3). Catalysed by dihydrofolate reductase: SDAV_00521.
Dihydrofolate <=> Tetrahydrofolate. Tetrahydrofolate + NADP+ <=> Dihydrofolate + NADPH + H+ (R00939, EC 1.5.1.3). Catalysed by dihydrofolate reductase: SDAV_00521.
Folinic acid => 5,10-Methenyltetrahydrofolate. ATP + Folinic acid + H+ <=> ADP + Orthophosphate + 5,10-Methenyltetrahydrofolate (R02301, EC 6.3.3.2). Catalysed by 5-formyltetrahydrofolate cyclo-ligase: SDAV_002161.
10-Formyltetrahydrofolate => Tetrahydrofolate. L-Methionyl-tRNA + 10-Formyltetrahydrofolate <=> Tetrahydrofolate + N-Formylmethionyl-tRNA (R03940, EC 2.1.2.9). Catalysed by methionyl-tRNA formyltransferase: SDAV_001682.
Folate => Tetrahydrofolate. Tetrahydrofolate + 2 NAD+ <=> Folate + 2 NADH + 2 H+ (R00937, EC 1.5.1.3). Catalysed by dihydrofolate reductase: SDAV_00521.
Folate => Tetrahydrofolate. Tetrahydrofolate + 2 NADP+ <=> Folate + 2 NADPH + 2 H+ (R00940, EC 1.5.1.3). Catalysed by dihydrofolate reductase: SDAV_00521.
Folate <=> Dihydrofolate. Dihydrofolate + NAD+ <=> Folate + NADH + H+ (R02235, EC 1.5.1.3). Catalysed by dihydrofolate reductase: SDAV_00521.
Folate <=> Dihydrofolate. Dihydrofolate + NADP+ <=> Folate + NADPH + H+ (R02236, EC 1.5.1.3). Catalysed by dihydrofolate reductase: SDAV_00521.

Modules complete in this genome:
C1-unit interconversion, prokaryotes (M00140)
